Organism: Streptococcus salivarius K12. Proteins placed by automatic annotation (unreviewed entries).

Sub-pathway: ppGpp from GTP
Step 1 of 2: GTP diphosphokinase (EC 2.7.6.5). Genes: RSSL_00947 (J7SI60)
  GTP + ATP = guanosine 3'-diphosphate 5'-triphosphate + AMP [RHEA:22088]

Not placed at a step:
Other members. Genes: RSSL_00134 (J7T4H0), RSSL_00488 (J7T4K5), RSSL_02164 (J7TWN5)

Pathway: ppGpp biosynthesis (purine metabolism) in Streptococcus salivarius K12.
